Pathway: Pentose and glucuronate interconversions - Aeromicrobium erythreum
KEGG pathway aer00040
Organism: Aeromicrobium erythreum (Prokaryotes > Bacteria > Actinomycetota > Aeromicrobium)
The steps and any description are KEGG's general ones. This genome's genes are matched to them by orthology.
Class: Metabolism > Carbohydrate metabolism

## Reactions
* UDP-glucose <=> UDP-glucuronate. UDP-glucose + H2O + 2 NAD+ <=> UDP-glucuronate + 2 NADH + 2 H+ (R00286, EC 1.1.1.22). Catalysed by UDPglucose 6-dehydrogenase: AERYTH_15580.
* D-Xylulose <=> D-Xylulose 5-phosphate. ATP + D-Xylulose <=> ADP + D-Xylulose 5-phosphate (R01639, EC 2.7.1.17). Catalysed by xylulokinase: AERYTH_09570.
* D-Glucose 1-phosphate => UDP-glucose. UTP + D-Glucose 1-phosphate <=> Diphosphate + UDP-glucose (R00289, EC 2.7.7.9). Catalysed by UTP--glucose-1-phosphate uridylyltransferase: AERYTH_12425.
* D-Xylose <=> D-Xylulose (R01432, EC 5.3.1.5). Catalysed by xylose isomerase: AERYTH_09575.
* Xylitol => D-Xylose. Xylitol + Oxygen <=> D-Xylose + Hydrogen peroxide (R07152, EC 1.1.3.41). Catalysed by alditol oxidase: AERYTH_15315.
* D-Ribulose 5-phosphate <=> D-Xylulose 5-phosphate (R01529, EC 5.1.3.1). Catalysed by ribulose-phosphate 3-epimerase: AERYTH_08375.
* D-Ribulose <=> D-Ribulose 5-phosphate. ATP + D-Ribulose <=> ADP + D-Ribulose 5-phosphate (R01526, EC 2.7.1.16). Catalysed by L-ribulokinase: AERYTH_15285.
* D-Ribulose 1-phosphate <=> Glycerone phosphate + Glycolaldehyde (R12696, EC 4.1.2.17). Catalysed by L-fuculose-phosphate aldolase: AERYTH_15970.
* L-Arabinose <=> L-Ribulose (R01761, EC 5.3.1.4). Catalysed by L-arabinose isomerase: AERYTH_15275.
* L-Ribulose <=> L-Ribulose 5-phosphate. ATP + L-Ribulose <=> ADP + L-Ribulose 5-phosphate (R02439, EC 2.7.1.16). Catalysed by L-ribulokinase: AERYTH_15285.
* L-Ribulose 5-phosphate <=> D-Xylulose 5-phosphate (R05850, EC 5.1.3.4). Catalysed by L-ribulose-5-phosphate 4-epimerase: AERYTH_15280.
